A KEGG organism pathway
Organism: Chryseobacterium nakagawai (Prokaryotes > Bacteria > Bacteroidota > Chryseobacterium)
Genes are placed on KEGG's reference pathway by orthology. The organism may not use every step.

## Reactions
UDP-N-acetyl-alpha-D-glucosamine => UDP-N-acetyl-3-(1-carboxyvinyl)-D-glucosamine. Phosphoenolpyruvate + UDP-N-acetyl-alpha-D-glucosamine <=> UDP-N-acetyl-3-(1-carboxyvinyl)-D-glucosamine + Orthophosphate (R00660, EC 2.5.1.7). Catalysed by UDP-N-acetylglucosamine 1-carboxyvinyltransferase: murA (EG343_09230).
UDP-N-acetyl-3-(1-carboxyvinyl)-D-glucosamine => UDP-N-acetylmuramate. UDP-N-acetylmuramate + NAD+ <=> UDP-N-acetyl-3-(1-carboxyvinyl)-D-glucosamine + NADH + H+ (R03191, EC 1.3.1.98). Catalysed by UDP-N-acetylmuramate dehydrogenase: EG343_09305.
UDP-N-acetylmuramate => UDP-N-acetylmuramoyl-L-alanine. ATP + UDP-N-acetylmuramate + L-Alanine <=> ADP + Orthophosphate + UDP-N-acetylmuramoyl-L-alanine (R03193, EC 6.3.2.8). Catalysed by UDP-N-acetylmuramate--alanine ligase: EG343_13600.
UDP-N-acetylmuramoyl-L-alanine => UDP-N-acetylmuramoyl-L-alanyl-D-glutamate. ATP + UDP-N-acetylmuramoyl-L-alanine + D-Glutamate <=> ADP + Orthophosphate + UDP-N-acetylmuramoyl-L-alanyl-D-glutamate (R02783, EC 6.3.2.9). Catalysed by UDP-N-acetylmuramoylalanine--D-glutamate ligase: murD (EG343_13585).
UDP-N-acetylmuramoyl-L-alanyl-gamma-D-glutamyl-L-lysine + D-Alanyl-D-alanine => UDPMurNAc(oyl-L-Ala-D-gamma-Glu-L-Lys-D-Ala-D-Ala). ATP + UDP-N-acetylmuramoyl-L-alanyl-gamma-D-glutamyl-L-lysine + D-Alanyl-D-alanine <=> ADP + Orthophosphate + UDPMurNAc(oyl-L-Ala-D-gamma-Glu-L-Lys-D-Ala-D-Ala) (R04573, EC 6.3.2.10). Catalysed by Alr-MurF fusion protein: EG343_14065; UDP-N-acetylmuramoyl-tripeptide--D-alanyl-D-alanine ligase: EG343_06920.
UDPMurNAc(oyl-L-Ala-D-gamma-Glu-L-Lys-D-Ala-D-Ala) + di-trans,poly-cis-Undecaprenyl phosphate => MurAc(oyl-L-Ala-D-gamma-Glu-L-Lys-D-Ala-D-Ala)-diphospho-undecaprenol. UDPMurNAc(oyl-L-Ala-D-gamma-Glu-L-Lys-D-Ala-D-Ala) + di-trans,poly-cis-Undecaprenyl phosphate <=> UMP + MurAc(oyl-L-Ala-D-gamma-Glu-L-Lys-D-Ala-D-Ala)-diphospho-undecaprenol (R05629, EC 2.7.8.13). Catalysed by phospho-N-acetylmuramoyl-pentapeptide-transferase: EG343_13580.
MurAc(oyl-L-Ala-D-gamma-Glu-L-Lys-D-Ala-D-Ala)-diphospho-undecaprenol => Undecaprenyl-diphospho-N-acetylmuramoyl-(N-acetylglucosamine)-L-alanyl-gamma-D-glutamyl-L-lysyl-D-alanyl-D-alanine. MurAc(oyl-L-Ala-D-gamma-Glu-L-Lys-D-Ala-D-Ala)-diphospho-undecaprenol + UDP-N-acetyl-alpha-D-glucosamine <=> Undecaprenyl-diphospho-N-acetylmuramoyl-(N-acetylglucosamine)-L-alanyl-gamma-D-glutamyl-L-lysyl-D-alanyl-D-alanine + UDP (R05662, EC 2.4.1.227). Catalysed by UDP-N-acetylglucosamine--N-acetylmuramyl-(pentapeptide) pyrophosphoryl-undecaprenol N-acetylglucosamine transferase: murG (EG343_13595).
UDP-N-acetylmuramoyl-L-alanyl-D-glutamate => UDP-N-acetylmuramoyl-L-alanyl-gamma-D-glutamyl-meso-2,6-diaminopimelate. ATP + UDP-N-acetylmuramoyl-L-alanyl-D-glutamate + meso-2,6-Diaminoheptanedioate <=> ADP + Orthophosphate + UDP-N-acetylmuramoyl-L-alanyl-gamma-D-glutamyl-meso-2,6-diaminopimelate (R02788, EC 6.3.2.13). Catalysed by UDP-N-acetylmuramoyl-L-alanyl-D-glutamate--2,6-diaminopimelate ligase: EG343_13570.
UDP-N-acetylmuramoyl-L-alanyl-gamma-D-glutamyl-meso-2,6-diaminopimelate + D-Alanyl-D-alanine => UDP-N-acetylmuramoyl-L-alanyl-D-glutamyl-6-carboxy-L-lysyl-D-alanyl-D-alanine. ATP + UDP-N-acetylmuramoyl-L-alanyl-gamma-D-glutamyl-meso-2,6-diaminopimelate + D-Alanyl-D-alanine <=> ADP + Orthophosphate + UDP-N-acetylmuramoyl-L-alanyl-D-glutamyl-6-carboxy-L-lysyl-D-alanyl-D-alanine (R04617, EC 6.3.2.10). Catalysed by Alr-MurF fusion protein: EG343_14065; UDP-N-acetylmuramoyl-tripeptide--D-alanyl-D-alanine ligase: EG343_06920.
UDP-N-acetylmuramoyl-L-alanyl-D-glutamyl-6-carboxy-L-lysyl-D-alanyl-D-alanine + di-trans,poly-cis-Undecaprenyl phosphate => Undecaprenyl-diphospho-N-acetylmuramoyl-L-alanyl-D-glutamyl-meso-2,6-diaminopimeloyl-D-alanyl-D-alanine. UDP-N-acetylmuramoyl-L-alanyl-D-glutamyl-6-carboxy-L-lysyl-D-alanyl-D-alanine + di-trans,poly-cis-Undecaprenyl phosphate <=> UMP + Undecaprenyl-diphospho-N-acetylmuramoyl-L-alanyl-D-glutamyl-meso-2,6-diaminopimeloyl-D-alanyl-D-alanine (R05630, EC 2.7.8.13). Catalysed by phospho-N-acetylmuramoyl-pentapeptide-transferase: EG343_13580.
Undecaprenyl-diphospho-N-acetylmuramoyl-L-alanyl-D-glutamyl-meso-2,6-diaminopimeloyl-D-alanyl-D-alanine => Undecaprenyl-diphospho-N-acetylmuramoyl-(N-acetylglucosamine)-L-alanyl-D-glutamyl-meso-2,6-diaminopimeloyl-D-alanyl-D-alanine. Undecaprenyl-diphospho-N-acetylmuramoyl-L-alanyl-D-glutamyl-meso-2,6-diaminopimeloyl-D-alanyl-D-alanine + UDP-N-acetyl-alpha-D-glucosamine <=> Undecaprenyl-diphospho-N-acetylmuramoyl-(N-acetylglucosamine)-L-alanyl-D-glutamyl-meso-2,6-diaminopimeloyl-D-alanyl-D-alanine + UDP (R05032, EC 2.4.1.227). Catalysed by UDP-N-acetylglucosamine--N-acetylmuramyl-(pentapeptide) pyrophosphoryl-undecaprenol N-acetylglucosamine transferase: murG.
UDP-N-acetyl-3-(1-carboxyvinyl)-D-glucosamine => UDP-N-acetylmuramate. UDP-N-acetylmuramate + NADP+ <=> UDP-N-acetyl-3-(1-carboxyvinyl)-D-glucosamine + NADPH + H+ (R03192, EC 1.3.1.98). Catalysed by UDP-N-acetylmuramate dehydrogenase: EG343_09305.
D-Alanine <=> D-Alanyl-D-alanine. ATP + 2 D-Alanine <=> ADP + Orthophosphate + D-Alanyl-D-alanine (R01150, EC 6.3.2.4). Catalysed by D-alanine-D-alanine ligase: EG343_17675.
trans,trans-Farnesyl diphosphate => di-trans,poly-cis-Undecaprenyl diphosphate. trans,trans-Farnesyl diphosphate + 8 Isopentenyl diphosphate <=> di-trans,poly-cis-Undecaprenyl diphosphate + 8 Diphosphate (R06447, EC 2.5.1.31). Catalysed by undecaprenyl diphosphate synthase: EG343_12270.
di-trans,poly-cis-Undecaprenyl diphosphate => di-trans,poly-cis-Undecaprenyl phosphate. di-trans,poly-cis-Undecaprenyl diphosphate + H2O <=> di-trans,poly-cis-Undecaprenyl phosphate + Orthophosphate (R05627, EC 3.6.1.27). Catalysed by undecaprenyl-diphosphatase: EG343_22590; undecaprenyl-diphosphatase: EG343_23740.

## Other genes on the map
EG343_04950: monofunctional biosynthetic peptidoglycan transglycosylase [K03814; EC 2.4.99.28]
EG343_14990: peptidoglycan glycosyltransferase [K05366; EC 2.4.99.28, 3.4.16.4]
EG343_13590: FtsW/RodA/SpoVE family cell cycle protein [K03588; EC 2.4.99.28]
EG343_15075: rod shape-determining protein RodA [K05837; EC 2.4.99.28]
EG343_15070: peptidoglycan glycosyltransferase [K05515; EC 3.4.16.4]
EG343_13565: PASTA domain-containing protein [K03587; EC 3.4.16.4]
dacB (EG343_03175): D-alanyl-D-alanine carboxypeptidase/D-alanyl-D-alanine-endopeptidase [K07259; EC 3.4.16.4, 3.4.21.-]
dacB (EG343_22870): D-alanyl-D-alanine carboxypeptidase/D-alanyl-D-alanine-endopeptidase [K07259; EC 3.4.16.4, 3.4.21.-]

The pathway described above: Peptidoglycan biosynthesis - Chryseobacterium nakagawai
KEGG pathway cnk00550
Class: Metabolism > Glycan biosynthesis and metabolism

Peptidoglycan is a macromolecule made of long aminosugar strands cross-linked by short peptides. It forms the cell wall in bacteria surrounding the cytoplasmic membrane. The glycan strands are typically comprised of repeating N-acetylglucosamine (GlcNAc) and N-acetylmuramic acid (MurNAc) disaccharides. Each MurNAc is linked to a peptide of three to five amino acid residues. Disaccharide subunits are first assembled on the cytoplasmic side of the bacterial membrane on a polyisoprenoid anchor (lipid I and II). Polymerization of disaccharide subunits by transglycosylases and cross-linking of glycan strands by transpeptidases occur on the other side of the membrane. Bacterial cell wall biosynthesis inhibitors form a major class of antibiotics.
